AGORA2 Bacillus licheniformis 5NAP23: Methane metabolism
Organism: Bacillus licheniformis 5NAP23
4 reactions and 4 genes.

- formaldehyde + D-ribulose 5-phosphate(2-) <=> D-arabino-6-Phospho-hex-3-ulose in the cytosol. D-arabino-3-Hexulose 6-phosphate formaldehyde-lyase (EC 4.1.2.43), encoded by Bacillus_licheniformis_5NAP23__.RAST.CDS.2519. MetaNetX MNXR5933.
- D-arabino-6-Phospho-hex-3-ulose <=> D-Fructose 6-phosphate in the cytosol. 6-phospho-3-hexuloisomerase (EC 5.3.1.27), encoded by Bacillus_licheniformis_5NAP23__.RAST.CDS.2520. MetaNetX MNXR85335.
- (2R)-O-phospho-3-sulfolactic acid <=> H+ + Phosphoenolpyruvate + Sulfite in the cytosol. (2R)-O-phospho-3-sulfolactate sulfo-lyase (EC 4.4.1.19), encoded by Bacillus_licheniformis_5NAP23__.RAST.CDS.3227. MetaNetX MNXR71232.
- S-(hydroxymethyl)glutathione(1-) + NADP+ <=> S-formylglutathionate(1-) + H+ + NADPH in the cytosol. S-(hydroxymethyl)glutathione:NADP+ oxidoreductase (EC 1.1.1.284), encoded by Bacillus_licheniformis_5NAP23__.RAST.CDS.265. MetaNetX MNXR8605.